Organism: Mesorhizobium australicum WSM2073. Proteins placed by automatic annotation (unreviewed entries).

Sub-pathway: pyridoxal 5'-phosphate from pyridoxine 5'-phosphate
Step 1 of 1: pyridoxal 5'-phosphate synthase (EC 1.4.3.5). Genes: pdxH (Mesau_05137, L0KPV3)
  pyridoxine 5'-phosphate + O2 = pyridoxal 5'-phosphate + H2O2 [RHEA:15149]
  pyridoxamine 5'-phosphate + O2 + H2O = pyridoxal 5'-phosphate + H2O2 + NH4(+) [RHEA:15817]

Pathway: pyridoxal 5'-phosphate salvage (cofactor metabolism) in Mesorhizobium australicum WSM2073.
